Photobacterium_phosphoreum_S17_bc13_testmultiplegenomes (TheMEMOLab/SalmonMicrobialGenomeAtlas_SMGA): Thiamine metabolism
Organism: Photobacterium phosphoreum
10 reactions and 9 genes.
The model file names no subsystems; reactions are grouped by the subsystem or pathway that their identifiers have in BiGG, VMH, KEGG or MetaCyc, so a group may be only a fragment of its pathway.

- H2O + Thiamin -> H+ + 4-Amino-5-hydroxymethyl-2-methylpyrimidine + 4-Methyl-5-(2-hydroxyethyl)-thiazole in the cytosol. Thiamin hydrolase (EC 3.5.99.2), encoded by Photobacterium_phosphoreum_S17_bc13__testmultiplegenomes.RAST.CDS.3667.
- ATP + 4-Amino-5-hydroxymethyl-2-methylpyrimidine -> H+ + ADP + 4-Amino-2-methyl-5-phosphomethylpyrimidine in the cytosol. ATP 4 amino 5 hydroxymethyl 2 methylpyrimidine 5 phosphotransferase (EC 2.7.1.49), encoded by Photobacterium_phosphoreum_S17_bc13__testmultiplegenomes.RAST.CDS.3671.
- ATP + H+ + 4-Amino-2-methyl-5-phosphomethylpyrimidine -> ADP + 2-Methyl-4-amino-5-hydroxymethylpyrimidine diphosphate in the cytosol. ATP 4 amino 2 methyl 5 phosphomethylpyrimidine phosphotransferase (EC 2.7.4.7), encoded by Photobacterium_phosphoreum_S17_bc13__testmultiplegenomes.RAST.CDS.3671.
- 4-Methyl-5-(2-phosphoethyl)-thiazole + 2-Methyl-4-amino-5-hydroxymethylpyrimidine diphosphate -> Diphosphate + Thiamin monophosphate in the cytosol. 2 methyl 4 amino 5 hydroxymethylpyrimidine diphosphate 4 methyl 5 2 phosphoethyl thiazole 2 methyl 4 aminopyridine 5 methenyltransferase (EC 2.5.1.3), encoded by Photobacterium_phosphoreum_S17_bc13__testmultiplegenomes.RAST.CDS.2083 or Photobacterium_phosphoreum_S17_bc13__testmultiplegenomes.RAST.CDS.3665.
- ATP + H+ + Thiamin monophosphate -> ADP + Thiamine diphosphate in the cytosol. ATP thiamin phosphate phosphotransferase (EC 2.7.4.16), encoded by Photobacterium_phosphoreum_S17_bc13__testmultiplegenomes.RAST.CDS.2698.
- 2 H+ + 2-Methyl-4-amino-5-hydroxymethylpyrimidine diphosphate + 2-(2-Carboxy-4-methylthiazol-5-yl)ethyl phosphate -> Diphosphate + CO2 + Thiamin monophosphate in the cytosol. thiamine phosphate diphosphorylase (EC 2.5.1.3), encoded by Photobacterium_phosphoreum_S17_bc13__testmultiplegenomes.RAST.CDS.3665 or Photobacterium_phosphoreum_S17_bc13__testmultiplegenomes.RAST.CDS.2083.
- S-Adenosyl-L-methionine + 5-amino-1-(5-phospho-D-ribosyl)imidazole <-> H+ + L-Methionine + Formate + 4-Amino-2-methyl-5-phosphomethylpyrimidine + 5'-Deoxyadenosine + Carbon monoxide in the cytosol. thiC gene name (EC 4.1.99.17), encoded by Photobacterium_phosphoreum_S17_bc13__testmultiplegenomes.RAST.CDS.2082.
- ATP + 4-Methyl-5-(2-hydroxyethyl)-thiazole -> H+ + ADP + 4-Methyl-5-(2-phosphoethyl)-thiazole in the cytosol. ATP 4 methyl 5 2 hydroxyethyl thiazole 2 phosphotransferase (EC 2.7.1.50), encoded by Photobacterium_phosphoreum_S17_bc13__testmultiplegenomes.RAST.CDS.3666.
- ATP + Thiamin -> H+ + ADP + Thiamin monophosphate in the cytosol. ATP thiamine phosphotransferase (EC 2.7.1.89), encoded by Photobacterium_phosphoreum_S17_bc13__testmultiplegenomes.RAST.CDS.50.
- H+ + Pyruvate + Glyceraldehyde 3-phosphate -> CO2 + 1-deoxy-D-xylulose 5-phosphate in the cytosol. 1 Deoxy D xylulose 5 phosphate pyruvate lyase carboxylating (EC 2.2.1.7), encoded by Photobacterium_phosphoreum_S17_bc13__testmultiplegenomes.RAST.CDS.2700.